Pathway: Pentose phosphate pathway - Turicibacter bilis
KEGG pathway tbb00030
Organism: Turicibacter bilis (Prokaryotes > Bacteria > other Bacillota > Turicibacter)
Derived from the reference map by orthology, which does not show that the pathway is active here.
Class: Metabolism > Carbohydrate metabolism

The pentose phosphate pathway is a process of glucose turnover that produces NADPH as reducing equivalents and pentoses as essential parts of nucleotides. There are two different phases in the pathway. One is irreversible oxidative phase in which glucose-6P is converted to ribulose-5P by oxidative decarboxylation, and NADPH is generated. The other is reversible non-oxidative phase in which phosphorylated sugars are interconverted to generate xylulose-5P, ribulose-5P, and ribose-5P. Phosphoribosyl pyrophosphate (PRPP) formed from ribose-5P is an activated compound used in the biosynthesis of histidine and purine/pyrimidine nucleotides. This pathway map also shows the Entner-Doudoroff pathway where 6-P-gluconate is dehydrated and then cleaved into pyruvate and glyceraldehyde-3P.

Pentose phosphate pathway (Pentose phosphate cycle) (module M00004, partly present)
(1) beta-D-Glucose 6-phosphate => D-Glucono-1,5-lactone 6-phosphate. Reaction R02736 or R10907. No gene is listed for this step.
(2) D-Glucono-1,5-lactone 6-phosphate => 6-Phospho-D-gluconate. Reaction R02035. No gene is listed for this step.
(3) 6-Phospho-D-gluconate => D-Ribulose 5-phosphate. Reaction R01528 or R10221. No gene is listed for this step.
(4) D-Ribulose 5-phosphate <=> D-Xylulose 5-phosphate (R01529, EC 5.1.3.1). Catalysed by ribulose-phosphate 3-epimerase: J0J69_04180.
(5) From the product of step 3: D-Ribulose 5-phosphate <=> D-Ribose 5-phosphate. D-Ribose 5-phosphate <=> D-Ribulose 5-phosphate (R01056, EC 5.3.1.6). Catalysed by ribose 5-phosphate isomerase B: rpiB (J0J69_07260).
(6) D-Ribose 5-phosphate + D-Xylulose 5-phosphate <=> Sedoheptulose 7-phosphate + D-Glyceraldehyde 3-phosphate. Sedoheptulose 7-phosphate + D-Glyceraldehyde 3-phosphate <=> D-Ribose 5-phosphate + D-Xylulose 5-phosphate (R01641, EC 2.2.1.1). Catalysed by transketolase: tkt (J0J69_12940).
(7) Sedoheptulose 7-phosphate + D-Glyceraldehyde 3-phosphate <=> D-Erythrose 4-phosphate + D-Fructose 6-phosphate. Reaction R08575. No gene is listed for this step.
(8) D-Erythrose 4-phosphate + D-Xylulose 5-phosphate <=> D-Fructose 6-phosphate + D-Glyceraldehyde 3-phosphate. D-Fructose 6-phosphate + D-Glyceraldehyde 3-phosphate <=> D-Erythrose 4-phosphate + D-Xylulose 5-phosphate (R01067, EC 2.2.1.1). Catalysed by transketolase: tkt.
(9) D-Fructose 6-phosphate <=> alpha-D-Glucose 6-phosphate. alpha-D-Glucose 6-phosphate <=> D-Fructose 6-phosphate (R13199, EC 5.3.1.9). Catalysed by glucose-6-phosphate isomerase: J0J69_05690.
(10) alpha-D-Glucose 6-phosphate <=> beta-D-Glucose 6-phosphate (R02739, EC 5.3.1.9). Catalysed by glucose-6-phosphate isomerase: J0J69_05690.

Formaldehyde assimilation, ribulose monophosphate pathway (module M00345, partly present)
(1) D-Ribulose 5-phosphate + Formaldehyde <=> D-arabino-Hex-3-ulose 6-phosphate. Reaction R05338. No gene is listed for this step.
(2) D-arabino-Hex-3-ulose 6-phosphate <=> D-Fructose 6-phosphate. Reaction R05339. No gene is listed for this step.
(3) D-Fructose 6-phosphate => D-Fructose 1,6-bisphosphate. ATP + D-Fructose 6-phosphate <=> ADP + D-Fructose 1,6-bisphosphate (R00756, EC 2.7.1.11). Catalysed by 6-phosphofructokinase 1: pfkA (J0J69_05540).
(4) D-Fructose 1,6-bisphosphate <=> D-Glyceraldehyde 3-phosphate. D-Fructose 1,6-bisphosphate <=> Glycerone phosphate + D-Glyceraldehyde 3-phosphate (R01068, EC 4.1.2.13). Catalysed by fructose-bisphosphate aldolase, class II: fba (J0J69_10860).

Further reactions
* 2-Dehydro-3-deoxy-6-phospho-D-gluconate <=> D-Glyceraldehyde 3-phosphate + Pyruvate (R05605, EC 4.1.2.14). Catalysed by 2-dehydro-3-deoxyphosphogluconate aldolase / (4S)-4-hydroxy-2-oxoglutarate aldolase: J0J69_02555.
* D-Ribose 5-phosphate <=> 5-Phospho-alpha-D-ribose 1-diphosphate. ATP + D-Ribose 5-phosphate <=> AMP + 5-Phospho-alpha-D-ribose 1-diphosphate (R01049, EC 2.7.6.1). Catalysed by ribose-phosphate pyrophosphokinase: J0J69_08500.
* D-Glyceraldehyde 3-phosphate => 3-Phospho-D-glycerate. D-Glyceraldehyde 3-phosphate + NADP+ + H2O <=> 3-Phospho-D-glycerate + NADPH + H+ (R01058, EC 1.2.1.9). Catalysed by glyceraldehyde-3-phosphate dehydrogenase (NADP+): J0J69_06815.
* D-Fructose 1,6-bisphosphate => D-Fructose 6-phosphate. D-Fructose 1,6-bisphosphate + H2O <=> D-Fructose 6-phosphate + Orthophosphate (R00762, EC 3.1.3.11). Catalysed by fructose-1,6-bisphosphatase II: glpX (J0J69_09435).
* alpha-D-Glucose 6-phosphate <=> beta-D-Fructose 6-phosphate (R02740, EC 5.3.1.9). Catalysed by glucose-6-phosphate isomerase: J0J69_05690.
* D-Ribose <=> D-Ribose 5-phosphate. ATP + D-Ribose <=> ADP + D-Ribose 5-phosphate (R01051, EC 2.7.1.15). Catalysed by ribokinase: J0J69_10895.
* alpha-D-Ribose 1-phosphate <=> D-Ribose 5-phosphate (R01057, EC 5.4.2.2, 5.4.2.7). Catalysed by phosphoglucomutase: J0J69_11975; phosphopentomutase: deoB (J0J69_01655).
* 2-Deoxy-D-ribose 1-phosphate <=> 2-Deoxy-D-ribose 5-phosphate (R02749, EC 5.4.2.7). Catalysed by phosphopentomutase: deoB.
* 2-Deoxy-D-ribose 5-phosphate <=> D-Glyceraldehyde 3-phosphate. 2-Deoxy-D-ribose 5-phosphate <=> D-Glyceraldehyde 3-phosphate + Acetaldehyde (R01066, EC 4.1.2.4). Catalysed by deoxyribose-phosphate aldolase: deoC (J0J69_04535).
* Deoxyribose <=> 2-Deoxy-D-ribose 5-phosphate. 2-Deoxy-D-ribose 5-phosphate + ADP <=> Deoxyribose + ATP (R02750, EC 2.7.1.15). Catalysed by ribokinase: J0J69_10895.

Compounds on the reference map, across all species
Pyruvate; D-Glucose; D-Fructose 6-phosphate; D-Ribose 5-phosphate; D-Glyceraldehyde 3-phosphate; 5-Phospho-alpha-D-ribose 1-diphosphate; D-Ribose; 3-Phospho-D-glycerate; D-Glucono-1,5-lactone; D-Ribulose 5-phosphate; 2-Dehydro-3-deoxy-D-gluconate; beta-D-Glucose; D-Xylulose 5-phosphate; D-Gluconic acid; D-Glycerate; D-Erythrose 4-phosphate; 6-Phospho-D-gluconate; D-Fructose 1,6-bisphosphate; D-Glyceraldehyde; alpha-D-Ribose 1-phosphate; 2-Phospho-D-glycerate; alpha-D-Glucose 6-phosphate; 2-Deoxy-D-ribose 1-phosphate; 2-Deoxy-D-ribose 5-phosphate; D-Ribose 1,5-bisphosphate; beta-D-Glucose 6-phosphate; D-Ribulose 1,5-bisphosphate; 6-Phospho-2-dehydro-D-gluconate; D-Glucono-1,5-lactone 6-phosphate; Deoxyribose; Sedoheptulose; 2-Amino-2-deoxy-D-gluconate; 2-Dehydro-3-deoxy-6-phospho-D-gluconate; Sedoheptulose 7-phosphate; D-arabino-Hex-3-ulose 6-phosphate; 2-Keto-D-gluconic acid; D-Glucosaminate-6-phosphate

Modules complete in this genome
* PRPP biosynthesis, ribose-5P => PRPP (M00005)

Related pathways
* Glycolysis / Gluconeogenesis; Pentose and glucuronate interconversions; Galactose metabolism; Purine metabolism; Pyrimidine metabolism; Glyoxylate and dicarboxylate metabolism
